L-alanine degradation via dehydrogenase pathway in Mycolicibacterium brisbanense

Class: Amino-acid degradation. Proteins placed by automatic annotation (unreviewed entries).

Sub-pathway: NH(3) and pyruvate from L-alanine
Step 1 of 1: alanine dehydrogenase (EC 1.4.1.1). Genes: RMCB_2114 (A0A100VXY3)
  L-alanine + NAD(+) + H2O = pyruvate + NH4(+) + NADH + H(+) [RHEA:18405]
